One subsystem of EMBL GEMs Nocardioides dokdonensis FR1436, a genome-scale metabolic model of Nocardioides dokdonensis FR1436: 16 reactions and 17 genes.
The model file names no subsystems; reactions are grouped by the subsystem or pathway that their identifiers have in BiGG, VMH, KEGG or MetaCyc, so a group may be only a fragment of its pathway.

reaction | equation | compartment | EC | gene rule | PMID
Allantoate amidinohydrolase  reversible | Allantoate + H2O <=> (-)-Ureidoglycolate + Urea | cytosol | 3.5.3.4 | WP_068114384.1 | -
Phosphoribosylpyrophosphate synthetase | ATP + Alpha-D-Ribose 5-phosphate <=> AMP + H+ + 5-Phospho-alpha-D-ribose 1-diphosphate | cytosol | 2.7.6.1 | WP_068105645.1 | -
ATP phosphoribosyltransferase | ATP + 5-Phospho-alpha-D-ribose 1-diphosphate => Diphosphate + 1-(5-Phosphoribosyl)-ATP | cytosol | 2.4.2.17 | WP_068115021.1 | -
Phosphoribosyl-ATP pyrophosphatase | H2O + 1-(5-Phosphoribosyl)-ATP => H+ + Diphosphate + 1-(5-Phosphoribosyl)-AMP | cytosol | 3.6.1.31 | WP_068111406.1 | -
Phosphoribosyl-AMP cyclohydrolase | H2O + 1-(5-Phosphoribosyl)-AMP => 1-(5-Phosphoribosyl)-5-[(5-phosphoribosylamino)methylideneamino]imidazole-4-carboxamide | cytosol | 3.5.4.19 | WP_068112939.1 | -
1-(5-phosphoribosyl)-5-[(5-phosphoribosylamino)methylideneamino)imidazole-4-carboxamide isomerase | 1-(5-Phosphoribosyl)-5-[(5-phosphoribosylamino)methylideneamino]imidazole-4-carboxamide <=> 5-[(5-phospho-1-deoxyribulos-1-ylamino)methylideneamino]-1-(5-phosphoribosyl)imidazole-4-carboxamide | cytosol | 5.3.1.16 | WP_068110691.1 | -
Imidazole-glycerol-3-phosphate synthase | L-Glutamine + 5-[(5-phospho-1-deoxyribulos-1-ylamino)methylideneamino]-1-(5-phosphoribosyl)imidazole-4-carboxamide => 5-Amino-1-(5-Phospho-D-ribosyl)imidazole-4-carboxamide + D-erythro-1-(Imidazol-4-yl)glycerol 3-phosphate + L-Glutamate + H+ | cytosol | 4.1.3.- | WP_068110693.1 | -
Imidazoleglycerol-phosphate dehydratase | D-erythro-1-(Imidazol-4-yl)glycerol 3-phosphate => H2O + 3-(Imidazol-4-yl)-2-oxopropyl phosphate | cytosol | 4.2.1.19 | WP_068110684.1 | -
Histidinol-phosphate transaminase | L-Glutamate + 3-(Imidazol-4-yl)-2-oxopropyl phosphate => 2-Oxoglutarate + L-Histidinol phosphate | cytosol | 2.6.1.9 | WP_068107131.1 or WP_068110683.1 | -
Histidinol-phosphatase | H2O + L-Histidinol phosphate => L-Histidinol + Phosphate | cytosol | 3.1.3.15 | WP_068115370.1 | -
Histidinol dehydrogenase | H2O + L-Histidinol + 2 NAD+ => 3 H+ + L-Histidine + 2 NADH | cytosol | 1.1.1.23 | WP_068110681.1 | -
Histidase r | L-Histidine => Ammonium + Urocanate | cytosol | 4.3.1.3 | WP_068106314.1 | -
Urocanase | H2O + Urocanate => 4-Imidazolone-5-propanoate | cytosol | 4.2.1.49 | WP_068106311.1 | -
Imidazolonepropionase | H2O + 4-Imidazolone-5-propanoate => H+ + N-Formimidoyl-L-glutamate | cytosol | 3.5.2.7 | WP_068106975.1 or WP_068112044.1 | -
FORGLUIH | 2 H+ + H2O + N-Formimidoyl-L-glutamate => Ammonia + N-Formyl-L-glutamate | cytosol | 3.5.3.13 | WP_068106976.1 | -
N-Formyl-L-glutamate amidohydrolase | H2O + N-Formyl-L-glutamate => Formate + L-Glutamate + 2 H+ | cytosol | 3.5.1.68 | - | -

Genes: WP_068114384.1, WP_068115021.1, WP_068106976.1, WP_068106314.1, WP_068110681.1, WP_068115370.1, WP_068107131.1, WP_068110683.1, WP_068110693.1, WP_068110684.1, WP_068106975.1, WP_068112044.1, WP_068112939.1, WP_068111406.1, WP_068110691.1, WP_068105645.1, WP_068106311.1

Subsystem: Histidine metabolism